Reactions with no subsystem in Coprococcus comes ERR1022290
Subsystem of AGORA2 Coprococcus comes ERR1022290, a genome-scale metabolic model of Coprococcus comes ERR1022290, version 2.01. It holds 4 reactions and 13 genes.

1. ATP synthase (four protons for one ATP) (ATPS4), EC 3.6.3.14
   ADP [cytosol] + 4 H+ [extracellular space] + phosphate [cytosol] -> ATP [cytosol] + H2O [cytosol] + 3 H+ [cytosol]
   Genes: ERR1022290.contigs.RAST.CDS.2230 and (ERR1022290.contigs.RAST.CDS.1101 or ERR1022290.contigs.RAST.CDS.2223 or ERR1022290.contigs.RAST.CDS.1102) and (ERR1022290.contigs.RAST.CDS.1100 or ERR1022290.contigs.RAST.CDS.2224) and unknown gene and ERR1022290.contigs.RAST.CDS.2222 and (ERR1022290.contigs.RAST.CDS.1098 or ERR1022290.contigs.RAST.CDS.2226) and unknown genes and (ERR1022290.contigs.RAST.CDS.2225 or ERR1022290.contigs.RAST.CDS.1099)
   MetaNetX MNXR81785

2. cytochrome oxidase bd (ubiquinol-8: 2 protons) (CYTBD), EC 1.10.3.14
   2 H+ [cytosol] + 0.5 O2 [cytosol] + Ubiquinol-8 [cytosol] -> H2O [cytosol] + 2 H+ [extracellular space] + Ubiquinone-8 [cytosol]
   Genes: ERR1022290.contigs.RAST.CDS.2752 and unknown genes
   MetaNetX MNXR55178

3. Nitrate reductase (Ubiquinol-8) (NO3R1), EC 1.7.99.4
   2 H+ [cytosol] + Nitrate [cytosol] + Ubiquinol-8 [cytosol] -> H2O [cytosol] + 2 H+ [extracellular space] + Nitrite [cytosol] + Ubiquinone-8 [cytosol]
   Genes: unknown gene and ERR1022290.contigs.RAST.CDS.1606 and unknown genes
   MetaNetX MNXR55771

4. bio1
   0.0030965 10-Formyltetrahydrofolate + 0.0030965 2-Demethylmenaquinone 8 + 0.0030965 5-Methyltetrahydrofolate + 0.0030965 acyl carrier protein + 0.025011 Peptidoglycan polymer (n subunits) + 0.0030965 Adenosylcobalamin + 0.42793 L-alanine + 0.0030965 S-Adenosyl-L-methionine + 0.2467 L-arginine + 0.20083 L-asparagine + 0.20083 L-aspartate + 40.1102 ATP + 0.0030965 calcium(2+) + 0.0030965 Chloride + 0.010648 cardiolipin (tetraoctadecanoyl, n-C18:0) + 0.010648 cardiolipin (14-methyl-hexadecanoyl, anteiso-C17) + 0.010648 cardiolipin (15-methyl-hexadecanoyl, iso-C17) + 0.0030965 CoA + 0.0030965 Co2+ + 0.084104 CTP + 0.0030965 Cu2+ + 0.076147 L-cysteine + 0.018532 dATP + 0.013512 dCTP + 0.013512 dGTP + DNA replication + 0.018532 dTTP + 0.0030965 FAD + 0.0030965 Fe2+ + 0.0030965 Fe3+ + 0.21909 L-glutamine + 0.21909 L-glutamate + 0.50987 Glycine + 0.001806 glycerol teichoic acid (n=45), linked, unsubstituted + 0.001806 glycerol teichoic acid (n=45), linked, D-ala substituted + 0.001806 glycerol teichoic acid (n=45), linked, glucose substituted + 0.0030965 Reduced glutathione + 0.13541 GTP + 35.5403 H2O + 0.079264 L-histidine + 0.2418 L-isoleucine + 0.0030965 potassium + 0.37539 L-leucine + 0.28544 L-lysine + 0.1278 L-methionine + 0.0030965 magnesium + 0.0030965 Mn2+ + 0.0030965 Menaquinone 8 + 0.0030965 NAD+ + 0.0030965 NADP+ + 0.010648 phosphatidylethanolamine (dioctadecanoyl, n-C18:0) + 0.010648 Phosphatidylethanolamine (14-methyl-hexadecanoyl, anteiso-C17) + 0.010648 Phosphatidylethanolamine (15-methyl-hexadecanoyl, iso-C17) + 0.010648 Phosphatidylglycerol (dioctadecanoyl, n-C18:0) + 0.010648 Phosphatidylglycerol (14-methyl-hexadecanoyl, anteiso-C17) + 0.010648 Phosphatidylglycerol (15-methyl-hexadecanoyl, iso-C17) + 0.15452 L-phenylalanine + 0.0030965 Protoheme + 0.18435 L-proline + Protein biosynthesis + 0.0030965 Putrescine + 0.0030965 Pyridoxal 5-phosphate + 0.0030965 Ubiquinone-8 + 0.0030965 Riboflavin + RNA transcription + 0.17946 L-serine + 0.0030965 Siroheme + 0.0030965 sulfate + 0.0030965 Spermidine + 0.001885 minor teichoic acid (acetylgalactosamine glucose phosphate, n=30) + 0.0030965 5,6,7,8-Tetrahydrofolate + 0.0030965 Thiamine diphosphate + 0.21107 L-threonine + 0.047202 L-tryptophan + 0.12068 L-tyrosine + 0.025011 Undecaprenyl diphosphate + 0.090832 UTP + 0.35223 L-valine + 0.0030965 Zinc -> 0.025011 Peptidoglycan polymer (n-1 subunits) + 40 ADP + 0.0030965 apoprotein + Produced biomass + 0.0030965 Cobinamide + 0.0030965 5,6-Dimethylbenzimidazole + 40 H+ + 39.9969 phosphate + 0.48461 Diphosphate  (cytosol)